Protein biosynthesis > translation initiation > mRNA loading > eIF-iso4F unwinding complex
Ceratophyllum demersum, MapMan bin assignment (PLAZA 5.0)

Identifier: 17.4.2.4
Parent bin: Protein biosynthesis > translation initiation > mRNA loading
Child terms with annotated genes: Protein biosynthesis > translation initiation > mRNA loading > eIF-iso4F unwinding complex > component eIF-iso4G (2)

Protein biosynthesis > translation initiation > mRNA loading > eIF-iso4F unwinding complex > component eIF-iso4G (2):
- CDE02G2014
- CDE05G2103
